Cell cycle organisation > mitosis and meiosis > chromosome segregation > centromere assembly and maintenance > chromosome passenger complex (CPC) > kinase component beta-AURORA
Magnolia biondii, MapMan bin assignment (PLAZA 5.0)

Identifier: 13.3.2.2.1.1
Parent bin: Cell cycle organisation > mitosis and meiosis > chromosome segregation > centromere assembly and maintenance > chromosome passenger complex (CPC)

Genes assigned to this bin (2):
- MBI04_g04805_MAGBIO
- MBI12_g37713_MAGBIO
